Malonyl-CoA biosynthesis in Dendrothele bispora CBS 962.96

Class: Lipid metabolism. Proteins placed by automatic annotation (unreviewed entries).

Sub-pathway: malonyl-CoA from acetyl-CoA
Step 1 of 1: biotin carboxylase (EC 6.3.4.14); acetyl-CoA carboxylase (EC 6.4.1.2). Genes: K435DRAFT_753614 (A0A4S8M658)
  N(6)-biotinyl-L-lysyl-[protein] + hydrogencarbonate + ATP = N(6)-carboxybiotinyl-L-lysyl-[protein] + ADP + phosphate + H(+) [RHEA:13501]
  hydrogencarbonate + acetyl-CoA + ATP = malonyl-CoA + ADP + phosphate + H(+) [RHEA:11308]
